# D-Amino acid metabolism - Pyramidobacter sp. YE332
KEGG pathway pyy00470
Organism: Pyramidobacter sp. YE332 (Prokaryotes > Bacteria > Synergistota > Pyramidobacter)
Projected from a reference pathway through KEGG orthologs, so not all of it need apply to this organism.
Class: Metabolism > Metabolism of other amino acids

Reactions:
* D-Alanine => D-Alanyl-D-alanine. ATP + 2 D-Alanine <=> ADP + Orthophosphate + D-Alanyl-D-alanine (R01150, EC 6.3.2.4). Catalysed by D-alanine-D-alanine ligase: RAH42_09800.
* L-Aspartate <=> D-Aspartate (R00491, EC 5.1.1.13). Catalysed by aspartate racemase: RAH42_12590.
* D-Glutamine => D-Glutamate. D-Glutamine + H2O <=> D-Glutamate + Ammonia (R01579, EC 3.5.1.2). Catalysed by phosphoribosylformylglycinamidine synthase subunit PurQ / glutaminase: purQ (RAH42_08590).
* D-Glutamate => UDP-N-acetylmuramoyl-L-alanyl-D-glutamate. ATP + UDP-N-acetylmuramoyl-L-alanine + D-Glutamate <=> ADP + Orthophosphate + UDP-N-acetylmuramoyl-L-alanyl-D-glutamate (R02783, EC 6.3.2.9). Catalysed by UDP-N-acetylmuramoylalanine--D-glutamate ligase: murD (RAH42_09095).
* L-Glutamate <=> D-Glutamate (R00260, EC 5.1.1.3). Catalysed by glutamate racemase: murI (RAH42_04600).
* LL-2,6-Diaminoheptanedioate <=> meso-2,6-Diaminoheptanedioate (R02735, EC 5.1.1.7). Catalysed by diaminopimelate epimerase: dapF (RAH42_01180).
* meso-2,6-Diaminoheptanedioate => L-Lysine. meso-2,6-Diaminoheptanedioate <=> L-Lysine + CO2 (R00451, EC 4.1.1.20). Catalysed by diaminopimelate decarboxylase: lysA (RAH42_12105).
